Novobiocin biosynthesis - Streptomyces liangshanensis
KEGG pathway slia00401
Organism: Streptomyces liangshanensis (Prokaryotes > Bacteria > Actinomycetota > Streptomyces)
Genes are placed on KEGG's reference pathway by orthology. The organism may not use every step.
Class: Metabolism > Biosynthesis of other secondary metabolites

Reactions
L-Tyrosine <=> 3-(4-Hydroxyphenyl)pyruvate. L-Tyrosine + 2-Oxoglutarate <=> 3-(4-Hydroxyphenyl)pyruvate + L-Glutamate (R00734, EC 2.6.1.1, 2.6.1.9). Catalysed by aspartate aminotransferase: HA039_13560; histidinol-phosphate aminotransferase: hisC (HA039_17340), HA039_25790, HA039_26660.
Prephenate => 3-(4-Hydroxyphenyl)pyruvate. Prephenate + NAD+ <=> 3-(4-Hydroxyphenyl)pyruvate + CO2 + NADH + H+ (R01728, EC 1.3.1.12). Catalysed by prephenate dehydrogenase: HA039_27160.
